A KEGG organism pathway
Organism: Calonectris borealis (Cory's shearwater) (Eukaryotes > Animals > Birds > other Neoaves)
The steps and any description are KEGG's general ones. This genome's genes are matched to them by orthology.
Only part of this genome's gene assignments is listed here.

[Reaction sequence 1 (genes listed for only part of it)]
1. UDP-glucose <=> UDP-glucuronate. UDP-glucose + H2O + 2 NAD+ <=> UDP-glucuronate + 2 NADH + 2 H+ (R00286, EC 1.1.1.22). Catalysed by UDPglucose 6-dehydrogenase: UGDH (142081794).
2. UDP-glucuronate <=> beta-D-Glucuronoside. UDP-glucuronate + ROH <=> UDP + beta-D-Glucuronoside (R01383, EC 2.4.1.17). Catalysed by glucuronosyltransferase: 142082107, 142083810, 142083863, 142083866.
3. beta-D-Glucuronoside => D-Glucuronate. H2O + beta-D-Glucuronoside <=> D-Glucuronate + Alcohol (R01478, EC 3.2.1.31). Catalysed by beta-glucuronidase: GUSB (142090622); klotho: KL (142077838).
4. D-Glucuronate <=> L-Gulonate. L-Gulonate + NADP+ <=> D-Glucuronate + NADPH + H+ (R01481, EC 1.1.1.2). Catalysed by alcohol dehydrogenase (NADP+): AKR1A1 (142084831).
5. L-Gulonate <=> 3-Dehydro-L-gulonate. L-Gulonate + NAD+ <=> 3-Dehydro-L-gulonate + NADH + H+ (R02640, EC 1.1.1.45). Catalysed by L-gulonate 3-dehydrogenase: CRYL1 (142077804).
6. 3-Dehydro-L-gulonate <=> L-Xylulose. Reaction R01905.
7. L-Xylulose <=> Xylitol. Xylitol + NADP+ <=> L-Xylulose + NADPH + H+ (R01904, EC 1.1.1.10). Catalysed by L-xylulose reductase: DCXR (142090830).
8. Xylitol <=> D-Xylulose. Xylitol + NAD+ <=> D-Xylulose + NADH + H+ (R01896, EC 1.1.1.14). Catalysed by L-iditol 2-dehydrogenase: SORD (142086911).
9. D-Xylulose <=> D-Xylulose 5-phosphate. ATP + D-Xylulose <=> ADP + D-Xylulose 5-phosphate (R01639, EC 2.7.1.17). Catalysed by xylulokinase: XYLB (142079644).

[Further reactions]
* D-Glucose 1-phosphate => UDP-glucose. UTP + D-Glucose 1-phosphate <=> Diphosphate + UDP-glucose (R00289, EC 2.7.7.9). Catalysed by UTP--glucose-1-phosphate uridylyltransferase: UGP2 (142081071).
* Xylitol <=> D-Xylose. Xylitol + NADP+ <=> D-Xylose + NADPH + H+ (R01431, EC 1.1.1.21). Catalysed by aldehyde reductase: 142086571, 142086586, 142086590, 142086634.
* D-Xylose => D-Xylonolactone. D-Xylose + NADP+ <=> D-Xylonolactone + NADPH + H+ (R01430, EC 1.1.1.179). Catalysed by dihydrodiol dehydrogenase / D-xylose 1-dehydrogenase (NADP): 142076700.
* D-Ribulose 5-phosphate <=> D-Xylulose 5-phosphate (R01529, EC 5.1.3.1). Catalysed by ribulose-phosphate 3-epimerase: RPE (142083780).
* D-Ribulose <=> D-Ribulose 5-phosphate. ATP + D-Ribulose <=> ADP + D-Ribulose 5-phosphate (R01526, EC 2.7.1.47). Catalysed by D-ribulokinase: FGGY (142084734).
* L-Arabitol <=> L-Arabinose. L-Arabitol + NAD+ <=> L-Arabinose + NADH + H+ (R01758, EC 1.1.1.21). Catalysed by aldehyde reductase: 142086571, 142086586, 142086590, 142086634.
* L-Arabitol <=> L-Arabinose. L-Arabitol + NADP+ <=> L-Arabinose + NADPH + H+ (R01759, EC 1.1.1.21). Catalysed by aldehyde reductase: 142086571, 142086586, 142086590, 142086634.
* D-Ribitol 5-phosphate <=> CDP-ribitol. CTP + D-Ribitol 5-phosphate <=> Diphosphate + CDP-ribitol (R02921, EC 2.7.7.40). Catalysed by D-ribitol-5-phosphate cytidylyltransferase: CRPPA (142079437).

This pathway is Pentose and glucuronate interconversions - Calonectris borealis (Cory's shearwater).
KEGG pathway cbor00040
Class: Metabolism > Carbohydrate metabolism

[Modules complete in this genome]
* Ascorbate biosynthesis, animals, glucose-1P => ascorbate (M00129)
* Glucuronate pathway (uronate pathway) (M00014)
